MapMan bin: Protein modification > protein folding > protein folding catalyst (FKBP)
Species: Aquilegia oxysepala
Database: MapMan bin assignment (PLAZA 5.0)
Identifier: 18.13.2
Parent bin: Protein modification > protein folding

Genes assigned to this bin (21):
Aqoxy1G00785, Aqoxy1G01043, Aqoxy1G04096, Aqoxy2G00161, Aqoxy2G01547, Aqoxy2G02270, Aqoxy2G03942, Aqoxy2G04151, Aqoxy3G04019, Aqoxy4G00034, Aqoxy5G00042, Aqoxy5G00975, Aqoxy5G01319, Aqoxy5G03072, Aqoxy5G03073, Aqoxy6G00548, Aqoxy6G02543, Aqoxy7G00628, Aqoxy7G01797, Aqoxy7G03853, Aqoxy7G04157
